Arginine and proline metabolism in Janibacter hoylei PVAS 1
Subsystem of EMBL GEMs Janibacter hoylei PVAS 1, a genome-scale metabolic model of Janibacter hoylei PVAS 1. It holds 21 reactions and 16 genes.
The model file names no subsystems; reactions are grouped by the subsystem or pathway that their identifiers have in BiGG, VMH, KEGG or MetaCyc, so a group may be only a fragment of its pathway.

- N2-Acetyl-L-ornithine + 2-Oxoglutarate <-> N-Acetyl-L-glutamate 5-semialdehyde + L-Glutamate in the cytosol. Acetylornithine transaminase (EC 2.6.1.11), encoded by WP_007925944.1.
- N-Acetyl-L-glutamate 5-semialdehyde + NADP+ + Phosphate <-> N-Acetyl-L-glutamyl 5-phosphate + H+ + NADPH in the cytosol. N-acetyl-g-glutamyl-phosphate reductase (EC 1.2.1.38), no gene assigned.
- N-Acetyl-L-glutamate 5-semialdehyde + H2O -> Acetate + L-Glutamate 5-semialdehyde in the cytosol. N-acetylornithine deacetylase, no gene assigned.
- L-Glutamate 5-semialdehyde -> 1-Pyrroline-5-carboxylate + H+ + H2O in the cytosol. L-glutamate 5-semialdehyde dehydratase (spontaneous), spontaneous (no gene).
- 1-Pyrroline-5-carboxylate + 2 H+ + NADPH -> NADP+ + L-Proline in the cytosol. Pyrroline-5-carboxylate reductase (EC 1.5.1.2), encoded by WP_007924118.1.
- FAD + L-Proline -> 1-Pyrroline-5-carboxylate + FADH2 + H+ in the cytosol. Proline dehydrogenase (EC 1.5.99.8), encoded by WP_007924119.1.
- 1-Pyrroline-5-carboxylate + 2 H+ + NADH -> NAD+ + L-Proline in the cytosol. Pyrroline-5-carboxylate reductase(nadh) (EC 1.5.99.8), encoded by WP_007924118.1.
- Acetyl-CoA + L-Glutamate -> N-Acetyl-L-glutamate + CoA + H+ in the cytosol. N-acetylglutamate synthase (EC 2.3.1.1), encoded by WP_007924132.1 or WP_007925942.1.
- N-Acetyl-L-glutamate + ATP -> N-Acetyl-L-glutamyl 5-phosphate + ADP in the cytosol. Acetylglutamate kinase (EC 2.7.2.8), encoded by WP_007925943.1.
- ATP + L-Glutamate -> ADP + L-Glutamate 5-phosphate in the cytosol. Glutamate 5-kinase (EC 2.7.2.11), encoded by WP_007925082.1.
- L-Glutamate 5-phosphate + H+ + NADPH -> L-Glutamate 5-semialdehyde + NADP+ + Phosphate in the cytosol. Glutamate-5-semialdehyde dehydrogenase (EC 1.2.1.41), encoded by WP_007925074.1.
- L-Glutamate 5-phosphate + H+ + NADH -> L-Glutamate 5-semialdehyde + NAD+ + Phosphate in the cytosol. Glutamate 5 semialdehyde dehydrogenase (EC 1.2.1.41), encoded by WP_007925074.1.
- H2O + L-Prolinylglycine -> Glycine + L-Proline in the cytosol. Aminopeptidase (pro-gly), encoded by WP_007929096.1.
- L-Aspartate + ATP + L-Citrulline -> AMP + N(omega)-(L-Arginino)succinate + H+ + Diphosphate in the cytosol. Argininosuccinate synthase (EC 6.3.4.5), encoded by WP_007929292.1.
- N(omega)-(L-Arginino)succinate <-> L-Arginine + Fumarate in the cytosol. Argininosuccinate lyase (EC 4.3.2.1), encoded by WP_007929292.1.
- 2 ATP + L-Glutamine + H2O + Bicarbonate -> 2 ADP + Carbamoyl phosphate + L-Glutamate + 2 H+ + Phosphate in the cytosol. Carbamoyl-phosphate synthase (glutamine-hydrolysing) (EC 6.3.5.5), encoded by WP_007928289.1 or WP_007928290.1.
- 2-Oxoglutarate + Putrescine -> 4-Aminobutanal + L-Glutamate in the cytosol. Putrescine Transaminase (EC 2.6.1.82), no gene assigned.
- 4-Aminobutanal + H2O + NAD+ -> 4-Aminobutanoate + 2 H+ + NADH in the cytosol. Aminobutyraldehyde dehydrogenase (EC 1.2.1.3), encoded by WP_007928926.1.
- 4-Aminobutanoate + 2-Oxoglutarate -> L-Glutamate + Succinic semialdehyde in the cytosol. 4-aminobutyrate transaminase (EC 2.6.1.19), no gene assigned.
- H2O + NAD+ + Succinic semialdehyde -> 2 H+ + NADH + Succinate in the cytosol. Succinate-semialdehyde dehydrogenase (NAD) (EC 1.2.1.24), encoded by WP_007928940.1 or WP_007929993.1.
- H2O + NADP+ + Succinic semialdehyde -> 2 H+ + NADPH + Succinate in the cytosol. Succinate-semialdehyde dehydrogenase (NADP) (EC 1.2.1.79), encoded by WP_007924362.1 or WP_007928940.1 or WP_007929993.1.

Genes: WP_007928926.1, WP_007925943.1, WP_007924132.1, WP_007925942.1, WP_007925944.1, WP_007929096.1, WP_007929292.1, WP_007928289.1, WP_007928290.1, WP_007925074.1, WP_007925082.1, WP_007924118.1, WP_007924119.1, WP_007928940.1, WP_007929993.1, WP_007924362.1